Pathway: PD-L1 expression and PD-1 checkpoint pathway in cancer - Mirounga angustirostris (Northern elephant seal)
KEGG pathway mano05235
Organism: Mirounga angustirostris (Northern elephant seal) (Eukaryotes > Animals > Mammals > Carnivora)
The steps and any description are KEGG's general ones. This genome's genes are matched to them by orthology.
Only part of this genome's gene assignments is listed here.
Class: Human Diseases > Cancer: overview

[Interactions and regulation (reference wiring, genes placed by orthology)]
  HIF1A induces expression of CD274.
  EGF activates EGFR.
  EGFR activates HRAS/KRAS/NRAS and PIK3CD group (PIK3CD, PIK3CA, PIK3CB, PIK3R2, PIK3R1, PIK3R3).
  PIK3CD group activates Phosphatidylinositol-3,4,5-trisphosphate.
  Phosphatidylinositol-3,4,5-trisphosphate activates AKT3/AKT2/AKT1.
  AKT3/AKT2/AKT1 activates CHUK/IKBKB/IKBKG by phosphorylation.
  AKT3/AKT2/AKT1 indirectly activates MTOR.
  MTOR activates RPS6KB1/RPS6KB2 by phosphorylation.
  CHUK/IKBKB/IKBKG phosphorylates NFKBIB/NFKBIA.
  NFKBIB/NFKBIA dissociates from NFKB1/RELA.
  NFKB1/RELA induces expression of CD274.
  HRAS/KRAS/NRAS activates RAF1.
  RAF1 activates MAP2K1/MAP2K2 by phosphorylation.
  MAP2K1/MAP2K2 activates MAPK3/MAPK1 by phosphorylation.
  MAPK3/MAPK1 activates FOS/JUN.
  FOS/JUN induces expression of CD274.
  ALK activates HRAS/KRAS/NRAS and PIK3CD group.
  PTEN has lost its interaction with Phosphatidylinositol-3,4,5-trisphosphate.
  IFNG activates IFNGR1/IFNGR2/135363483 [IFNGR2].
  IFNGR1/IFNGR2/135363483 [IFNGR2] activates HRAS/KRAS/NRAS, PIK3CD group and JAK1/JAK2.
  JAK1/JAK2 activates STAT1/STAT3 by phosphorylation.
  STAT1/STAT3 induces expression of CD274.
  TLR2/123833739 [TLR9] activates the complex of MYD88 + TIRAP and TICAM1.
  The complex of MYD88 + TIRAP indirectly activates TRAF6.
  TRAF6 indirectly activates MAP2K1/MAP2K2.
  MAPK3/MAPK1 activates NFATC1/NFATC2/NFATC3.
  NFATC1/NFATC2/NFATC3 induces expression of CD274.
  TICAM1 indirectly activates CHUK/IKBKB/IKBKG.
  NFKB1/RELA dissociates from NFKBIB/NFKBIA.
  CD274 activates PDCD1.
  PDCD1 binds PTPN11/123860196 [PTPN11].
  PTPN11/123860196 [PTPN11] indirectly induces expression of BATF3/BATF2/BATF.
  PTPN11/123860196 [PTPN11] indirectly inhibits CSNK2B.
  PTPN11/123860196 [PTPN11] inhibits PRKCQ.
  PTPN11/123860196 [PTPN11] inhibits PIK3CD group and MAPK3/MAPK1 by dephosphorylation.
  CSNK2B inhibits PTEN.
  PTEN inhibits Phosphatidylinositol-3,4,5-trisphosphate by dephosphorylation.
  AKT3/AKT2/AKT1 activates JUN.
  JUN activates FOS/JUN.
  PRKCQ activates NFKB1/RELA.
  MAPK3/MAPK1 activates FOS/JUN by phosphorylation.
  CD247 indirectly activates PIK3CD group.
  CD247 activates MAP3K3.
  MAP3K3 activates MAP2K3 and MAP2K6 by phosphorylation.
  MAP2K6 activates MAPK13 group (MAPK13, MAPK14, MAPK11, MAPK12) by phosphorylation.
  MAP2K3 activates MAPK13 group by phosphorylation.
  LAT binds PLCG1.
  PLCG1 activates D-myo-Inositol 1,4,5-trisphosphate and Diacylglycerol.
  Diacylglycerol activates RASGRP1.
  RASGRP1 activates HRAS/KRAS/NRAS.
  Calcium cation activates PPP3CB group (PPP3CB, PPP3CC, PPP3CA, PPP3R2, PPP3R1) and RASGRP1.
  PPP3CB group activates NFATC2/NFATC1/NFATC3 by dephosphorylation.
  CD28 activates PIK3CD group and PRKCQ.

[Genes]
  PIK3CD (123860097): phosphatidylinositol-4,5-bisphosphate 3-kinase catalytic subunit alpha/beta/delta [K00922; EC 2.7.1.153]
  PIK3CA (123863609): phosphatidylinositol-4,5-bisphosphate 3-kinase catalytic subunit alpha/beta/delta [K00922; EC 2.7.1.153]
  PIK3CB (123863778): phosphatidylinositol-4,5-bisphosphate 3-kinase catalytic subunit alpha/beta/delta [K00922; EC 2.7.1.153]
  PTEN (123846370): phosphatidylinositol-3,4,5-trisphosphate 3-phosphatase and dual-specificity protein phosphatase PTEN [K01110; EC 3.1.3.16, 3.1.3.48, 3.1.3.67]
  PLCG1 (123851785): phosphatidylinositol phospholipase C, gamma-1 [K01116; EC 3.1.4.11]
  NFKB1 (123848357): nuclear factor NF-kappa-B p105 subunit [K02580]
  NFKBIB (123855638): NF-kappa-B inhibitor beta [K02581]
  PIK3R2 (123833933): phosphoinositide-3-kinase regulatory subunit alpha/beta/delta [K02649]
  PIK3R1 (123858722): phosphoinositide-3-kinase regulatory subunit alpha/beta/delta [K02649]
  PIK3R3 (123859654): phosphoinositide-3-kinase regulatory subunit alpha/beta/delta [K02649]
  HRAS (123856809): GTPase HRas [K02833]
  CSNK2B (123837562): casein kinase II subunit beta [K03115]
  TRAF6 (123857227): TNF receptor-associated factor 6 [K03175; EC 2.3.2.27]
  PPP3CB (123846548): serine/threonine-protein phosphatase 2B catalytic subunit [K04348; EC 3.1.3.16]
  PPP3CC (123848019): serine/threonine-protein phosphatase 2B catalytic subunit [K04348; EC 3.1.3.16]
  PPP3CA (123848360): serine/threonine-protein phosphatase 2B catalytic subunit [K04348; EC 3.1.3.16]
  RASGRP1 (123862117): RAS guanyl-releasing protein 1 [K04350]
  EGF (123848320): epidermal growth factor [K04357]
  EGFR (123835739): epidermal growth factor receptor [K04361; EC 2.7.10.1]
  RAF1 (123833543): RAF proto-oncogene serine/threonine-protein kinase [K04366; EC 2.7.11.1]
  MAP2K1 (123861074): mitogen-activated protein kinase kinase 1 [K04368; EC 2.7.12.2]
  MAP2K2 (123834235): mitogen-activated protein kinase kinase 2 [K04369; EC 2.7.12.2]
  MAPK3 (123844599): mitogen-activated protein kinase 1/3 [K04371; EC 2.7.11.24]
  MAPK1 (123852845): mitogen-activated protein kinase 1/3 [K04371; EC 2.7.11.24]
  FOS (123861800): proto-oncogene protein c-fos [K04379]
  MAP3K3 (123853884): mitogen-activated protein kinase kinase kinase 3 [K04421; EC 2.7.11.25]
  MAP2K3 (123854434): mitogen-activated protein kinase kinase 3 [K04432; EC 2.7.12.2]
  MAP2K6 (123853826): mitogen-activated protein kinase kinase 6 [K04433; EC 2.7.12.2]
  MAPK13 (123836936): p38 MAP kinase [K04441; EC 2.7.11.24]
  MAPK14 (123837680): p38 MAP kinase [K04441; EC 2.7.11.24]
  MAPK11 (123843118): p38 MAP kinase [K04441; EC 2.7.11.24]
  MAPK12 (123843119): p38 MAP kinase [K04441; EC 2.7.11.24]
  NFATC1 (123852484): nuclear factor of activated T-cells, cytoplasmic 1 [K04446]
  JAK2 (123849510): Janus kinase 2 [K04447; EC 2.7.10.2]
  JUN (123859556): transcription factor AP-1 [K04448]
  AKT3 (123846295): RAC serine/threonine-protein kinase [K04456; EC 2.7.11.1]
  AKT2 (123855664): RAC serine/threonine-protein kinase [K04456; EC 2.7.11.1]
  AKT1 (123861962): RAC serine/threonine-protein kinase [K04456; EC 2.7.11.1]
  CHUK (123846760): inhibitor of nuclear factor kappa-B kinase subunit alpha [K04467; EC 2.7.11.10]
  IFNG (123838392): interferon gamma [K04687]
  RPS6KB1 (123854207): ribosomal protein S6 kinase beta [K04688; EC 2.7.11.1]
  RPS6KB2 (123856897): ribosomal protein S6 kinase beta [K04688; EC 2.7.11.1]
  STAT3 (123854719): signal transducer and activator of transcription 3 [K04692]
  MYD88 (123863944): myeloid differentiation primary response protein MyD88 [K04729]
  NFKBIA (123861526): NF-kappa-B inhibitor alpha [K04734]
  RELA (123856953): transcription factor p65 [K04735]
  ALK (123850725): anaplastic lymphoma kinase [K05119; EC 2.7.10.1]
  IFNGR1 (123836652): interferon gamma receptor 1 [K05132]
  IFNGR2 (123863222): interferon gamma receptor 2 [K05133]
  135363483: interferon gamma receptor 2 [K05133]
  TIRAP (123857668): toll-interleukin 1 receptor (TIR) domain-containing adaptor protein [K05403]
  TICAM1 (123834212): toll-like receptor adapter molecule 1 [K05842]
  PPP3R2 (123849856): serine/threonine-protein phosphatase 2B regulatory subunit [K06268]
  PPP3R1 (123851224): serine/threonine-protein phosphatase 2B regulatory subunit [K06268]
  123856581: T-cell surface glycoprotein CD3 delta chain [K06450]
  123857766: T-cell surface glycoprotein CD3 gamma chain [K06452]
  CD247 (123845416): CD3Z antigen, zeta polypeptide [K06453]
  123844020: T-cell surface glycoprotein CD4 [K06454]
  CD28 (123838340): CD28 antigen [K06470]
  PDCD1 (123838258): programmed cell death protein 1 [K06744]
  CD274 (123849507): programmed cell death 1 ligand 1 [K06745]
  MTOR (123860076): serine/threonine-protein kinase mTOR [K07203; EC 2.7.11.1]
  IKBKB (123847978): inhibitor of nuclear factor kappa-B kinase subunit beta [K07209; EC 2.7.11.10]
  IKBKG (123851030): inhibitor of nuclear factor kappa-B kinase subunit gamma [K07210]
  PTPN11 (123853059): tyrosine-protein phosphatase non-receptor type 11 [K07293; EC 3.1.3.48]
  123860196: tyrosine-protein phosphatase non-receptor type 11 [K07293; EC 3.1.3.48]
  LAT (123844581): linker for activation of T cells family member 1 [K07362]
  KRAS (123840607): GTPase KRas [K07827]
  NRAS (123859231): GTPase NRas [K07828]
  HIF1A (123861673): hypoxia-inducible factor 1 alpha [K08268]
  BATF3 (123846112): ATF-like basic leucine zipper transcriptional factor [K09034]
  BATF2 (123856990): ATF-like basic leucine zipper transcriptional factor [K09034]
  BATF (123861805): ATF-like basic leucine zipper transcriptional factor [K09034]
  TLR2 (123848157): toll-like receptor 2 [K10159]
  123833739: toll-like receptor 9 [K10161]
  JAK1 (123859527): Janus kinase 1 [K11217; EC 2.7.10.2]
  STAT1 (123839005): signal transducer and activator of transcription 1 [K11220]
  NFATC2 (123852123): nuclear factor of activated T-cells, cytoplasmic 2 [K17332]
  NFATC3 (123855331): nuclear factor of activated T-cells, cytoplasmic 3 [K17333]
  PRKCQ (123840537): novel protein kinase C theta type [K18052; EC 2.7.11.13]
